Reactions with no subsystem in Saccharomyces eubayanus (part 6 of 19)
Subsystem of ecModel_batch_curated (Yeast-Species-GEMs, ec_Saccharomyces_eubayanus_GEM), a genome-scale metabolic model of Saccharomyces eubayanus. It holds 3516 reactions and 650 genes.

reaction | equation | compartment | EC | gene rule | PMID
draw_prot_A0A0L8RBV9 | 57.8546 prot_pool -> prot_A0A0L8RBV9 | cytoplasm | - | A0A0L8RBV9_SACEU | -
draw_prot_A0A0L8RBW2 | 71.8867 prot_pool -> prot_A0A0L8RBW2 | cytoplasm | - | A0A0L8RBW2_SACEU | -
draw_prot_A0A0L8RBY6 | 63.6787 prot_pool -> prot_A0A0L8RBY6 | cytoplasm | - | A0A0L8RBY6_SACEU | -
draw_prot_A0A0L8RC11 | 56.6992 prot_pool -> prot_A0A0L8RC11 | cytoplasm | - | A0A0L8RC11_SACEU | -
draw_prot_A0A0L8RC46 | 48.1926 prot_pool -> prot_A0A0L8RC46 | cytoplasm | - | A0A0L8RC46_SACEU | -
draw_prot_A0A0L8RC73 | 128.886 prot_pool -> prot_A0A0L8RC73 | cytoplasm | - | A0A0L8RC73_SACEU | -
draw_prot_A0A0L8RCB6 | 39.6144 prot_pool -> prot_A0A0L8RCB6 | cytoplasm | - | A0A0L8RCB6_SACEU | -
draw_prot_A0A0L8RCC0 | 66.8095 prot_pool -> prot_A0A0L8RCC0 | cytoplasm | - | A0A0L8RCC0_SACEU | -
draw_prot_A0A0L8RCE0 | 36.5423 prot_pool -> prot_A0A0L8RCE0 | cytoplasm | - | A0A0L8RCE0_SACEU | -
draw_prot_A0A0L8RCE1 | 17.1424 prot_pool -> prot_A0A0L8RCE1 | cytoplasm | - | A0A0L8RCE1_SACEU | -
draw_prot_A0A0L8RCE9 | 24.7626 prot_pool -> prot_A0A0L8RCE9 | cytoplasm | - | A0A0L8RCE9_SACEU | -
bicarbonate formation (No1) | CO2 + H2O + 1.382e-10 prot_A0A0L8RCE9 -> bicarbonate + H+ | cytoplasm | - | A0A0L8RCE9_SACEU | -
draw_prot_A0A0L8RCK7 | 56.8671 prot_pool -> prot_A0A0L8RCK7 | cytoplasm | - | A0A0L8RCK7_SACEU | -
draw_prot_A0A0L8RCM2 | 62.3903 prot_pool -> prot_A0A0L8RCM2 | cytoplasm | - | A0A0L8RCM2_SACEU | -
draw_prot_A0A0L8RCM4 | 43.8614 prot_pool -> prot_A0A0L8RCM4 | cytoplasm | - | A0A0L8RCM4_SACEU | -
draw_prot_A0A0L8RCN1 | 40.5708 prot_pool -> prot_A0A0L8RCN1 | cytoplasm | - | A0A0L8RCN1_SACEU | -
draw_prot_A0A0L8RCR8 | 51.3478 prot_pool -> prot_A0A0L8RCR8 | cytoplasm | - | A0A0L8RCR8_SACEU | -
draw_prot_A0A0L8RCT4 | 34.6422 prot_pool -> prot_A0A0L8RCT4 | cytoplasm | - | A0A0L8RCT4_SACEU | -
draw_prot_A0A0L8RCU2 | 123.14 prot_pool -> prot_A0A0L8RCU2 | cytoplasm | - | A0A0L8RCU2_SACEU | -
draw_prot_A0A0L8RCW1 | 186.178 prot_pool -> prot_A0A0L8RCW1 | cytoplasm | - | A0A0L8RCW1_SACEU | -
draw_prot_A0A0L8RCX1 | 54.2142 prot_pool -> prot_A0A0L8RCX1 | cytoplasm | - | A0A0L8RCX1_SACEU | -
ATP:D-erythrulose 4-phosphotransferase (No1) | ATP + D-erythrulose + 0.0041646 prot_A0A0L8RCX1 -> ADP + H+ + D-erythrulose 4-phosphate | cytoplasm | - | A0A0L8RCX1_SACEU | -
draw_prot_A0A0L8RD00 | 51.6165 prot_pool -> prot_A0A0L8RD00 | cytoplasm | - | A0A0L8RD00_SACEU | -
draw_prot_A0A0L8RD11 | 39.1416 prot_pool -> prot_A0A0L8RD11 | cytoplasm | - | A0A0L8RD11_SACEU | -
draw_prot_A0A0L8RD23 | 43.4893 prot_pool -> prot_A0A0L8RD23 | cytoplasm | - | A0A0L8RD23_SACEU | -
draw_prot_A0A0L8RD24 | 20.9683 prot_pool -> prot_A0A0L8RD24 | cytoplasm | - | A0A0L8RD24_SACEU | -
draw_prot_A0A0L8RD32 | 26.7841 prot_pool -> prot_A0A0L8RD32 | cytoplasm | - | A0A0L8RD32_SACEU | -
draw_prot_A0A0L8RD81 | 47.7871 prot_pool -> prot_A0A0L8RD81 | cytoplasm | - | A0A0L8RD81_SACEU | -
draw_prot_A0A0L8RD82 | 47.3501 prot_pool -> prot_A0A0L8RD82 | cytoplasm | - | A0A0L8RD82_SACEU | -
draw_prot_A0A0L8RDA2 | 40.2519 prot_pool -> prot_A0A0L8RDA2 | cytoplasm | - | A0A0L8RDA2_SACEU | -
draw_prot_A0A0L8RDA3 | 74.9362 prot_pool -> prot_A0A0L8RDA3 | cytoplasm | - | A0A0L8RDA3_SACEU | -
draw_prot_A0A0L8RDB8 | 33.9113 prot_pool -> prot_A0A0L8RDB8 | cytoplasm | - | A0A0L8RDB8_SACEU | -
alpha-D-Glucose 6-phosphate ketol-isomerase (No1) | alpha-D-Glucose 6-phosphate + 1.4245e-07 prot_A0A0L8RDB8 -> beta-D-Glucose 6-phosphate | cytoplasm | - | A0A0L8RDB8_SACEU | -
alpha-D-Glucose 6-phosphate ketol-isomerase (reversible) (No1) | beta-D-Glucose 6-phosphate + 6.2282e-07 prot_A0A0L8RDB8 -> alpha-D-Glucose 6-phosphate | cytoplasm | - | A0A0L8RDB8_SACEU | -
draw_prot_A0A0L8RDD6 | 22.0215 prot_pool -> prot_A0A0L8RDD6 | cytoplasm | - | A0A0L8RDD6_SACEU | -
draw_prot_A0A0L8RDF8 | 35.4259 prot_pool -> prot_A0A0L8RDF8 | cytoplasm | - | A0A0L8RDF8_SACEU | -
NADH:ferricytochrome-b5 oxidoreductase (No2) | pmet_r_4196 [endoplasmic reticulum] + 2.5253e-07 prot_A0A0L8RDF8 [cytoplasm] -> H+ [endoplasmic reticulum] + NAD [endoplasmic reticulum] + 2 Ferrocytochrome b5 [endoplasmic reticulum] | several | - | A0A0L8RDF8_SACEU | -
NADH:ferricytochrome-b5 oxidoreductase (reversible) (arm) | H+ + NAD + 2 Ferrocytochrome b5 -> pmet_r_4196_REV | endoplasmic reticulum | - | A0A0L8RHC4_SACEU or A0A0L8RDF8_SACEU | -
NADH:ferricytochrome-b5 oxidoreductase (reversible) (No1) | 1.3889e-06 prot_A0A0L8RHC4 [cytoplasm] + pmet_r_4196_REV [endoplasmic reticulum] -> NADH [endoplasmic reticulum] + 2 Ferricytochrome b5 [endoplasmic reticulum] | several | - | A0A0L8RHC4_SACEU | -
NADH:ferricytochrome-b5 oxidoreductase (arm) | NADH + 2 Ferricytochrome b5 -> pmet_r_4196 | endoplasmic reticulum | - | A0A0L8RHC4_SACEU or A0A0L8RDF8_SACEU | -
NADH:ferricytochrome-b5 oxidoreductase (No1) | pmet_r_4196 [endoplasmic reticulum] + 2.5253e-07 prot_A0A0L8RHC4 [cytoplasm] -> H+ [endoplasmic reticulum] + NAD [endoplasmic reticulum] + 2 Ferrocytochrome b5 [endoplasmic reticulum] | several | - | A0A0L8RHC4_SACEU | -
NADH:ferricytochrome-b5 oxidoreductase (reversible) (No2) | 1.3889e-06 prot_A0A0L8RDF8 [cytoplasm] + pmet_r_4196_REV [endoplasmic reticulum] -> NADH [endoplasmic reticulum] + 2 Ferricytochrome b5 [endoplasmic reticulum] | several | - | A0A0L8RDF8_SACEU | -
NADH-cytochrome b5 reductase 1 (EC 1.6.2.2) (Microsomal cytochrome b reductase) (P35) (No3) | 2.5253e-07 prot_A0A0L8RDF8 [cytoplasm] + pmet_r_4197 [mitochondrion] -> H+ [mitochondrion] + NAD [mitochondrion] + 2 Ferrocytochrome b5 [mitochondrion] | several | - | A0A0L8RDF8_SACEU | -
NADH-cytochrome b5 reductase 1 (EC 1.6.2.2) (Microsomal cytochrome b reductase) (P35) (reversible) (arm) | H+ + NAD + 2 Ferrocytochrome b5 -> pmet_r_4197_REV | mitochondrion | - | A0A0L8RHC4_SACEU or A0A0L8RFP0_SACEU or A0A0L8RDF8_SACEU | -
NADH-cytochrome b5 reductase 1 (EC 1.6.2.2) (Microsomal cytochrome b reductase) (P35) (reversible) (No1) | 1.3889e-06 prot_A0A0L8RHC4 [cytoplasm] + pmet_r_4197_REV [mitochondrion] -> NADH [mitochondrion] + 2 Ferricytochrome b5 [mitochondrion] | several | - | A0A0L8RHC4_SACEU | -
NADH-cytochrome b5 reductase 1 (EC 1.6.2.2) (Microsomal cytochrome b reductase) (P35) (arm) | NADH + 2 Ferricytochrome b5 -> pmet_r_4197 | mitochondrion | - | A0A0L8RHC4_SACEU or A0A0L8RFP0_SACEU or A0A0L8RDF8_SACEU | -
NADH-cytochrome b5 reductase 1 (EC 1.6.2.2) (Microsomal cytochrome b reductase) (P35) (No1) | 2.5253e-07 prot_A0A0L8RHC4 [cytoplasm] + pmet_r_4197 [mitochondrion] -> H+ [mitochondrion] + NAD [mitochondrion] + 2 Ferrocytochrome b5 [mitochondrion] | several | - | A0A0L8RHC4_SACEU | -
NADH-cytochrome b5 reductase 1 (EC 1.6.2.2) (Microsomal cytochrome b reductase) (P35) (No2) | pmet_r_4197 [mitochondrion] + 2.5253e-07 prot_A0A0L8RFP0 [cytoplasm] -> H+ [mitochondrion] + NAD [mitochondrion] + 2 Ferrocytochrome b5 [mitochondrion] | several | - | A0A0L8RFP0_SACEU | -
NADH-cytochrome b5 reductase 1 (EC 1.6.2.2) (Microsomal cytochrome b reductase) (P35) (reversible) (No2) | 1.3889e-06 prot_A0A0L8RFP0 [cytoplasm] + pmet_r_4197_REV [mitochondrion] -> NADH [mitochondrion] + 2 Ferricytochrome b5 [mitochondrion] | several | - | A0A0L8RFP0_SACEU | -
NADH-cytochrome b5 reductase 1 (EC 1.6.2.2) (Microsomal cytochrome b reductase) (P35) (reversible) (No3) | 1.3889e-06 prot_A0A0L8RDF8 [cytoplasm] + pmet_r_4197_REV [mitochondrion] -> NADH [mitochondrion] + 2 Ferricytochrome b5 [mitochondrion] | several | - | A0A0L8RDF8_SACEU | -
draw_prot_A0A0L8RDH4 | 188.521 prot_pool -> prot_A0A0L8RDH4 | cytoplasm | - | A0A0L8RDH4_SACEU | -
phosphatidyl-L-serine (1-16:0, 2-16:1) transport, ER membrane-Golgi membrane (No2) | pmet_r_3813 [endoplasmic reticulum membrane] + 1.0288e-10 prot_A0A0L8RDH4 [cytoplasm] -> phosphatidyl-L-serine (1-16:0, 2-16:1) [Golgi membrane] | several | - | A0A0L8RDH4_SACEU | -
phosphatidyl-L-serine (1-16:0, 2-16:1) transport, ER membrane-Golgi membrane (reversible) (arm) | phosphatidyl-L-serine (1-16:0, 2-16:1) -> pmet_r_3813_REV | Golgi membrane | - | A0A0L8RH87_SACEU or A0A0L8RDH4_SACEU | -
phosphatidyl-L-serine (1-16:0, 2-16:1) transport, ER membrane-Golgi membrane (reversible) (No1) | 1.0288e-10 prot_A0A0L8RH87 [cytoplasm] + pmet_r_3813_REV [Golgi membrane] -> phosphatidyl-L-serine (1-16:0, 2-16:1) [endoplasmic reticulum membrane] | several | - | A0A0L8RH87_SACEU | -
phosphatidyl-L-serine (1-16:0, 2-16:1) [endoplasmic reticulum membrane] SLIME rxn | phosphatidyl-L-serine (1-16:0, 2-16:1) [endoplasmic reticulum membrane] -> 0.733964 phosphatidyl-L-serine backbone [endoplasmic reticulum membrane] + 0.256429 C16:0 chain [cytoplasm] + 0.254413 C16:1 chain [cytoplasm] | several | - | - | -
phosphatidyl-L-serine transport, ER membrane-cytoplasm | phosphatidyl-L-serine backbone [endoplasmic reticulum membrane] -> phosphatidyl-L-serine backbone [cytoplasm] | several | - | - | -
phosphatidyl-L-serine transport, ER membrane-cytoplasm (reversible) | phosphatidyl-L-serine backbone [cytoplasm] -> phosphatidyl-L-serine backbone [endoplasmic reticulum membrane] | several | - | - | -
phosphatidyl-L-serine (1-16:0, 2-16:1) transport, ER membrane-mitochondrial membrane | phosphatidyl-L-serine (1-16:0, 2-16:1) [endoplasmic reticulum membrane] -> phosphatidyl-L-serine (1-16:0, 2-16:1) [mitochondrial membrane] | several | - | - | -
phosphatidyl-L-serine (1-16:0, 2-16:1) transport, ER membrane-mitochondrial membrane (reversible) | phosphatidyl-L-serine (1-16:0, 2-16:1) [mitochondrial membrane] -> phosphatidyl-L-serine (1-16:0, 2-16:1) [endoplasmic reticulum membrane] | several | - | - | -
phosphatidyl-L-serine (1-16:0, 2-16:1) transport, ER membrane-vacuolar membrane | phosphatidyl-L-serine (1-16:0, 2-16:1) [endoplasmic reticulum membrane] -> phosphatidyl-L-serine (1-16:0, 2-16:1) [vacuolar membrane] | several | - | - | -
phosphatidyl-L-serine (1-16:0, 2-16:1) transport, ER membrane-vacuolar membrane (reversible) | phosphatidyl-L-serine (1-16:0, 2-16:1) [vacuolar membrane] -> phosphatidyl-L-serine (1-16:0, 2-16:1) [endoplasmic reticulum membrane] | several | - | - | -
phosphatidyl-L-serine (1-16:0, 2-16:1) transport, ER membrane-Golgi membrane (arm) | phosphatidyl-L-serine (1-16:0, 2-16:1) -> pmet_r_3813 | endoplasmic reticulum membrane | - | A0A0L8RH87_SACEU or A0A0L8RDH4_SACEU | -
phosphatidyl-L-serine (1-16:0, 2-16:1) transport, ER membrane-Golgi membrane (No1) | pmet_r_3813 [endoplasmic reticulum membrane] + 1.0288e-10 prot_A0A0L8RH87 [cytoplasm] -> phosphatidyl-L-serine (1-16:0, 2-16:1) [Golgi membrane] | several | - | A0A0L8RH87_SACEU | -
phosphatidyl-L-serine (1-16:0, 2-16:1) transport, ER membrane-cell envelope (No1) | phosphatidyl-L-serine (1-16:0, 2-16:1) [endoplasmic reticulum membrane] + 1.0288e-10 prot_A0A0L8RH87 [cytoplasm] -> phosphatidyl-L-serine (1-16:0, 2-16:1) [cell envelope] | several | - | A0A0L8RH87_SACEU | -
phosphatidyl-L-serine (1-16:0, 2-16:1) transport, ER membrane-cell envelope (reversible) (No1) | phosphatidyl-L-serine (1-16:0, 2-16:1) [cell envelope] + 1.0288e-10 prot_A0A0L8RH87 [cytoplasm] -> phosphatidyl-L-serine (1-16:0, 2-16:1) [endoplasmic reticulum membrane] | several | - | A0A0L8RH87_SACEU | -
phosphatidyl-L-serine (1-16:0, 2-16:1) transport, ER membrane-Golgi membrane (reversible) (No2) | 1.0288e-10 prot_A0A0L8RDH4 [cytoplasm] + pmet_r_3813_REV [Golgi membrane] -> phosphatidyl-L-serine (1-16:0, 2-16:1) [endoplasmic reticulum membrane] | several | - | A0A0L8RDH4_SACEU | -
phosphatidyl-L-serine (1-16:1, 2-16:1) transport, ER membrane-Golgi membrane (No2) | 1.0288e-10 prot_A0A0L8RDH4 [cytoplasm] + pmet_r_3814 [endoplasmic reticulum membrane] -> phosphatidyl-L-serine (1-16:1, 2-16:1) [Golgi membrane] | several | - | A0A0L8RDH4_SACEU | -
phosphatidyl-L-serine (1-16:1, 2-16:1) transport, ER membrane-Golgi membrane (reversible) (arm) | phosphatidyl-L-serine (1-16:1, 2-16:1) -> pmet_r_3814_REV | Golgi membrane | - | A0A0L8RH87_SACEU or A0A0L8RDH4_SACEU | -
phosphatidyl-L-serine (1-16:1, 2-16:1) transport, ER membrane-Golgi membrane (reversible) (No1) | 1.0288e-10 prot_A0A0L8RH87 [cytoplasm] + pmet_r_3814_REV [Golgi membrane] -> phosphatidyl-L-serine (1-16:1, 2-16:1) [endoplasmic reticulum membrane] | several | - | A0A0L8RH87_SACEU | -
phosphatidyl-L-serine (1-16:1, 2-16:1) [endoplasmic reticulum membrane] SLIME rxn | phosphatidyl-L-serine (1-16:1, 2-16:1) [endoplasmic reticulum membrane] -> 0.731948 phosphatidyl-L-serine backbone [endoplasmic reticulum membrane] + 0.508826 C16:1 chain [cytoplasm] | several | - | - | -
phosphatidyl-L-serine (1-16:1, 2-16:1) transport, ER membrane-mitochondrial membrane | phosphatidyl-L-serine (1-16:1, 2-16:1) [endoplasmic reticulum membrane] -> phosphatidyl-L-serine (1-16:1, 2-16:1) [mitochondrial membrane] | several | - | - | -
phosphatidyl-L-serine (1-16:1, 2-16:1) transport, ER membrane-mitochondrial membrane (reversible) | phosphatidyl-L-serine (1-16:1, 2-16:1) [mitochondrial membrane] -> phosphatidyl-L-serine (1-16:1, 2-16:1) [endoplasmic reticulum membrane] | several | - | - | -
phosphatidyl-L-serine (1-16:1, 2-16:1) transport, ER membrane-vacuolar membrane | phosphatidyl-L-serine (1-16:1, 2-16:1) [endoplasmic reticulum membrane] -> phosphatidyl-L-serine (1-16:1, 2-16:1) [vacuolar membrane] | several | - | - | -
phosphatidyl-L-serine (1-16:1, 2-16:1) transport, ER membrane-vacuolar membrane (reversible) | phosphatidyl-L-serine (1-16:1, 2-16:1) [vacuolar membrane] -> phosphatidyl-L-serine (1-16:1, 2-16:1) [endoplasmic reticulum membrane] | several | - | - | -
phosphatidyl-L-serine (1-16:1, 2-16:1) transport, ER membrane-Golgi membrane (arm) | phosphatidyl-L-serine (1-16:1, 2-16:1) -> pmet_r_3814 | endoplasmic reticulum membrane | - | A0A0L8RH87_SACEU or A0A0L8RDH4_SACEU | -
phosphatidyl-L-serine (1-16:1, 2-16:1) transport, ER membrane-Golgi membrane (No1) | 1.0288e-10 prot_A0A0L8RH87 [cytoplasm] + pmet_r_3814 [endoplasmic reticulum membrane] -> phosphatidyl-L-serine (1-16:1, 2-16:1) [Golgi membrane] | several | - | A0A0L8RH87_SACEU | -
phosphatidyl-L-serine (1-16:1, 2-16:1) transport, ER membrane-cell envelope (No1) | phosphatidyl-L-serine (1-16:1, 2-16:1) [endoplasmic reticulum membrane] + 1.0288e-10 prot_A0A0L8RH87 [cytoplasm] -> phosphatidyl-L-serine (1-16:1, 2-16:1) [cell envelope] | several | - | A0A0L8RH87_SACEU | -
phosphatidyl-L-serine (1-16:1, 2-16:1) transport, ER membrane-cell envelope (reversible) (No1) | phosphatidyl-L-serine (1-16:1, 2-16:1) [cell envelope] + 1.0288e-10 prot_A0A0L8RH87 [cytoplasm] -> phosphatidyl-L-serine (1-16:1, 2-16:1) [endoplasmic reticulum membrane] | several | - | A0A0L8RH87_SACEU | -
phosphatidyl-L-serine (1-16:1, 2-16:1) transport, ER membrane-Golgi membrane (reversible) (No2) | 1.0288e-10 prot_A0A0L8RDH4 [cytoplasm] + pmet_r_3814_REV [Golgi membrane] -> phosphatidyl-L-serine (1-16:1, 2-16:1) [endoplasmic reticulum membrane] | several | - | A0A0L8RDH4_SACEU | -
phosphatidyl-L-serine (1-18:0, 2-16:1) transport, ER membrane-Golgi membrane (No2) | 1.0288e-10 prot_A0A0L8RDH4 [cytoplasm] + pmet_r_3815 [endoplasmic reticulum membrane] -> phosphatidyl-L-serine (1-18:0, 2-16:1) [Golgi membrane] | several | - | A0A0L8RDH4_SACEU | -
phosphatidyl-L-serine (1-18:0, 2-16:1) transport, ER membrane-Golgi membrane (reversible) (arm) | phosphatidyl-L-serine (1-18:0, 2-16:1) -> pmet_r_3815_REV | Golgi membrane | - | A0A0L8RH87_SACEU or A0A0L8RDH4_SACEU | -
phosphatidyl-L-serine (1-18:0, 2-16:1) transport, ER membrane-Golgi membrane (reversible) (No1) | 1.0288e-10 prot_A0A0L8RH87 [cytoplasm] + pmet_r_3815_REV [Golgi membrane] -> phosphatidyl-L-serine (1-18:0, 2-16:1) [endoplasmic reticulum membrane] | several | - | A0A0L8RH87_SACEU | -
phosphatidyl-L-serine (1-18:0, 2-16:1) [endoplasmic reticulum membrane] SLIME rxn | phosphatidyl-L-serine (1-18:0, 2-16:1) [endoplasmic reticulum membrane] -> 0.762018 phosphatidyl-L-serine backbone [endoplasmic reticulum membrane] + 0.254413 C16:1 chain [cytoplasm] + 0.284483 C18:0 chain [cytoplasm] | several | - | - | -
phosphatidyl-L-serine (1-18:0, 2-16:1) transport, ER membrane-mitochondrial membrane | phosphatidyl-L-serine (1-18:0, 2-16:1) [endoplasmic reticulum membrane] -> phosphatidyl-L-serine (1-18:0, 2-16:1) [mitochondrial membrane] | several | - | - | -
phosphatidyl-L-serine (1-18:0, 2-16:1) transport, ER membrane-mitochondrial membrane (reversible) | phosphatidyl-L-serine (1-18:0, 2-16:1) [mitochondrial membrane] -> phosphatidyl-L-serine (1-18:0, 2-16:1) [endoplasmic reticulum membrane] | several | - | - | -
phosphatidyl-L-serine (1-18:0, 2-16:1) transport, ER membrane-vacuolar membrane | phosphatidyl-L-serine (1-18:0, 2-16:1) [endoplasmic reticulum membrane] -> phosphatidyl-L-serine (1-18:0, 2-16:1) [vacuolar membrane] | several | - | - | -
phosphatidyl-L-serine (1-18:0, 2-16:1) transport, ER membrane-vacuolar membrane (reversible) | phosphatidyl-L-serine (1-18:0, 2-16:1) [vacuolar membrane] -> phosphatidyl-L-serine (1-18:0, 2-16:1) [endoplasmic reticulum membrane] | several | - | - | -
phosphatidyl-L-serine (1-18:0, 2-16:1) transport, ER membrane-Golgi membrane (arm) | phosphatidyl-L-serine (1-18:0, 2-16:1) -> pmet_r_3815 | endoplasmic reticulum membrane | - | A0A0L8RH87_SACEU or A0A0L8RDH4_SACEU | -
phosphatidyl-L-serine (1-18:0, 2-16:1) transport, ER membrane-Golgi membrane (No1) | 1.0288e-10 prot_A0A0L8RH87 [cytoplasm] + pmet_r_3815 [endoplasmic reticulum membrane] -> phosphatidyl-L-serine (1-18:0, 2-16:1) [Golgi membrane] | several | - | A0A0L8RH87_SACEU | -
phosphatidyl-L-serine (1-18:0, 2-16:1) transport, ER membrane-cell envelope (No1) | phosphatidyl-L-serine (1-18:0, 2-16:1) [endoplasmic reticulum membrane] + 1.0288e-10 prot_A0A0L8RH87 [cytoplasm] -> phosphatidyl-L-serine (1-18:0, 2-16:1) [cell envelope] | several | - | A0A0L8RH87_SACEU | -
phosphatidyl-L-serine (1-18:0, 2-16:1) transport, ER membrane-cell envelope (reversible) (No1) | phosphatidyl-L-serine (1-18:0, 2-16:1) [cell envelope] + 1.0288e-10 prot_A0A0L8RH87 [cytoplasm] -> phosphatidyl-L-serine (1-18:0, 2-16:1) [endoplasmic reticulum membrane] | several | - | A0A0L8RH87_SACEU | -
phosphatidyl-L-serine (1-18:0, 2-16:1) transport, ER membrane-Golgi membrane (reversible) (No2) | 1.0288e-10 prot_A0A0L8RDH4 [cytoplasm] + pmet_r_3815_REV [Golgi membrane] -> phosphatidyl-L-serine (1-18:0, 2-16:1) [endoplasmic reticulum membrane] | several | - | A0A0L8RDH4_SACEU | -
phosphatidyl-L-serine (1-18:1, 2-16:1) transport, ER membrane-Golgi membrane (No2) | 1.0288e-10 prot_A0A0L8RDH4 [cytoplasm] + pmet_r_3816 [endoplasmic reticulum membrane] -> phosphatidyl-L-serine (1-18:1, 2-16:1) [Golgi membrane] | several | - | A0A0L8RDH4_SACEU | -
phosphatidyl-L-serine (1-18:1, 2-16:1) transport, ER membrane-Golgi membrane (reversible) (arm) | phosphatidyl-L-serine (1-18:1, 2-16:1) -> pmet_r_3816_REV | Golgi membrane | - | A0A0L8RH87_SACEU or A0A0L8RDH4_SACEU | -
phosphatidyl-L-serine (1-18:1, 2-16:1) transport, ER membrane-Golgi membrane (reversible) (No1) | 1.0288e-10 prot_A0A0L8RH87 [cytoplasm] + pmet_r_3816_REV [Golgi membrane] -> phosphatidyl-L-serine (1-18:1, 2-16:1) [endoplasmic reticulum membrane] | several | - | A0A0L8RH87_SACEU | -
phosphatidyl-L-serine (1-18:1, 2-16:1) [endoplasmic reticulum membrane] SLIME rxn | phosphatidyl-L-serine (1-18:1, 2-16:1) [endoplasmic reticulum membrane] -> 0.760002 phosphatidyl-L-serine backbone [endoplasmic reticulum membrane] + 0.254413 C16:1 chain [cytoplasm] + 0.282467 C18:1 chain [cytoplasm] | several | - | - | -
phosphatidyl-L-serine (1-18:1, 2-16:1) transport, ER membrane-mitochondrial membrane | phosphatidyl-L-serine (1-18:1, 2-16:1) [endoplasmic reticulum membrane] -> phosphatidyl-L-serine (1-18:1, 2-16:1) [mitochondrial membrane] | several | - | - | -
phosphatidyl-L-serine (1-18:1, 2-16:1) transport, ER membrane-mitochondrial membrane (reversible) | phosphatidyl-L-serine (1-18:1, 2-16:1) [mitochondrial membrane] -> phosphatidyl-L-serine (1-18:1, 2-16:1) [endoplasmic reticulum membrane] | several | - | - | -
phosphatidyl-L-serine (1-18:1, 2-16:1) transport, ER membrane-vacuolar membrane | phosphatidyl-L-serine (1-18:1, 2-16:1) [endoplasmic reticulum membrane] -> phosphatidyl-L-serine (1-18:1, 2-16:1) [vacuolar membrane] | several | - | - | -
phosphatidyl-L-serine (1-18:1, 2-16:1) transport, ER membrane-vacuolar membrane (reversible) | phosphatidyl-L-serine (1-18:1, 2-16:1) [vacuolar membrane] -> phosphatidyl-L-serine (1-18:1, 2-16:1) [endoplasmic reticulum membrane] | several | - | - | -
phosphatidyl-L-serine (1-18:1, 2-16:1) transport, ER membrane-Golgi membrane (arm) | phosphatidyl-L-serine (1-18:1, 2-16:1) -> pmet_r_3816 | endoplasmic reticulum membrane | - | A0A0L8RH87_SACEU or A0A0L8RDH4_SACEU | -
phosphatidyl-L-serine (1-18:1, 2-16:1) transport, ER membrane-Golgi membrane (No1) | 1.0288e-10 prot_A0A0L8RH87 [cytoplasm] + pmet_r_3816 [endoplasmic reticulum membrane] -> phosphatidyl-L-serine (1-18:1, 2-16:1) [Golgi membrane] | several | - | A0A0L8RH87_SACEU | -
phosphatidyl-L-serine (1-18:1, 2-16:1) transport, ER membrane-cell envelope (No1) | phosphatidyl-L-serine (1-18:1, 2-16:1) [endoplasmic reticulum membrane] + 1.0288e-10 prot_A0A0L8RH87 [cytoplasm] -> phosphatidyl-L-serine (1-18:1, 2-16:1) [cell envelope] | several | - | A0A0L8RH87_SACEU | -
phosphatidyl-L-serine (1-18:1, 2-16:1) transport, ER membrane-cell envelope (reversible) (No1) | phosphatidyl-L-serine (1-18:1, 2-16:1) [cell envelope] + 1.0288e-10 prot_A0A0L8RH87 [cytoplasm] -> phosphatidyl-L-serine (1-18:1, 2-16:1) [endoplasmic reticulum membrane] | several | - | A0A0L8RH87_SACEU | -
phosphatidyl-L-serine (1-18:1, 2-16:1) transport, ER membrane-Golgi membrane (reversible) (No2) | 1.0288e-10 prot_A0A0L8RDH4 [cytoplasm] + pmet_r_3816_REV [Golgi membrane] -> phosphatidyl-L-serine (1-18:1, 2-16:1) [endoplasmic reticulum membrane] | several | - | A0A0L8RDH4_SACEU | -
phosphatidyl-L-serine (1-16:0, 2-18:1) transport, ER membrane-Golgi membrane (No2) | 1.0288e-10 prot_A0A0L8RDH4 [cytoplasm] + pmet_r_3817 [endoplasmic reticulum membrane] -> phosphatidyl-L-serine (1-16:0, 2-18:1) [Golgi membrane] | several | - | A0A0L8RDH4_SACEU | -
phosphatidyl-L-serine (1-16:0, 2-18:1) transport, ER membrane-Golgi membrane (reversible) (arm) | phosphatidyl-L-serine (1-16:0, 2-18:1) -> pmet_r_3817_REV | Golgi membrane | - | A0A0L8RH87_SACEU or A0A0L8RDH4_SACEU | -
phosphatidyl-L-serine (1-16:0, 2-18:1) transport, ER membrane-Golgi membrane (reversible) (No1) | 1.0288e-10 prot_A0A0L8RH87 [cytoplasm] + pmet_r_3817_REV [Golgi membrane] -> phosphatidyl-L-serine (1-16:0, 2-18:1) [endoplasmic reticulum membrane] | several | - | A0A0L8RH87_SACEU | -
phosphatidyl-L-serine (1-16:0, 2-18:1) [endoplasmic reticulum membrane] SLIME rxn | phosphatidyl-L-serine (1-16:0, 2-18:1) [endoplasmic reticulum membrane] -> 0.762018 phosphatidyl-L-serine backbone [endoplasmic reticulum membrane] + 0.256429 C16:0 chain [cytoplasm] + 0.282467 C18:1 chain [cytoplasm] | several | - | - | -
phosphatidyl-L-serine (1-16:0, 2-18:1) transport, ER membrane-mitochondrial membrane | phosphatidyl-L-serine (1-16:0, 2-18:1) [endoplasmic reticulum membrane] -> phosphatidyl-L-serine (1-16:0, 2-18:1) [mitochondrial membrane] | several | - | - | -
phosphatidyl-L-serine (1-16:0, 2-18:1) transport, ER membrane-mitochondrial membrane (reversible) | phosphatidyl-L-serine (1-16:0, 2-18:1) [mitochondrial membrane] -> phosphatidyl-L-serine (1-16:0, 2-18:1) [endoplasmic reticulum membrane] | several | - | - | -
phosphatidyl-L-serine (1-16:0, 2-18:1) transport, ER membrane-vacuolar membrane | phosphatidyl-L-serine (1-16:0, 2-18:1) [endoplasmic reticulum membrane] -> phosphatidyl-L-serine (1-16:0, 2-18:1) [vacuolar membrane] | several | - | - | -
phosphatidyl-L-serine (1-16:0, 2-18:1) transport, ER membrane-vacuolar membrane (reversible) | phosphatidyl-L-serine (1-16:0, 2-18:1) [vacuolar membrane] -> phosphatidyl-L-serine (1-16:0, 2-18:1) [endoplasmic reticulum membrane] | several | - | - | -
phosphatidyl-L-serine (1-16:0, 2-18:1) transport, ER membrane-Golgi membrane (arm) | phosphatidyl-L-serine (1-16:0, 2-18:1) -> pmet_r_3817 | endoplasmic reticulum membrane | - | A0A0L8RH87_SACEU or A0A0L8RDH4_SACEU | -
phosphatidyl-L-serine (1-16:0, 2-18:1) transport, ER membrane-Golgi membrane (No1) | 1.0288e-10 prot_A0A0L8RH87 [cytoplasm] + pmet_r_3817 [endoplasmic reticulum membrane] -> phosphatidyl-L-serine (1-16:0, 2-18:1) [Golgi membrane] | several | - | A0A0L8RH87_SACEU | -
phosphatidyl-L-serine (1-16:0, 2-18:1) transport, ER membrane-cell envelope (No1) | phosphatidyl-L-serine (1-16:0, 2-18:1) [endoplasmic reticulum membrane] + 1.0288e-10 prot_A0A0L8RH87 [cytoplasm] -> phosphatidyl-L-serine (1-16:0, 2-18:1) [cell envelope] | several | - | A0A0L8RH87_SACEU | -
phosphatidyl-L-serine (1-16:0, 2-18:1) transport, ER membrane-cell envelope (reversible) (No1) | phosphatidyl-L-serine (1-16:0, 2-18:1) [cell envelope] + 1.0288e-10 prot_A0A0L8RH87 [cytoplasm] -> phosphatidyl-L-serine (1-16:0, 2-18:1) [endoplasmic reticulum membrane] | several | - | A0A0L8RH87_SACEU | -
phosphatidyl-L-serine (1-16:0, 2-18:1) transport, ER membrane-Golgi membrane (reversible) (No2) | 1.0288e-10 prot_A0A0L8RDH4 [cytoplasm] + pmet_r_3817_REV [Golgi membrane] -> phosphatidyl-L-serine (1-16:0, 2-18:1) [endoplasmic reticulum membrane] | several | - | A0A0L8RDH4_SACEU | -
phosphatidyl-L-serine (1-16:1, 2-18:1) transport, ER membrane-Golgi membrane (No2) | 1.0288e-10 prot_A0A0L8RDH4 [cytoplasm] + pmet_r_3818 [endoplasmic reticulum membrane] -> phosphatidyl-L-serine (1-16:1, 2-18:1) [Golgi membrane] | several | - | A0A0L8RDH4_SACEU | -
phosphatidyl-L-serine (1-16:1, 2-18:1) transport, ER membrane-Golgi membrane (reversible) (arm) | phosphatidyl-L-serine (1-16:1, 2-18:1) -> pmet_r_3818_REV | Golgi membrane | - | A0A0L8RH87_SACEU or A0A0L8RDH4_SACEU | -
phosphatidyl-L-serine (1-16:1, 2-18:1) transport, ER membrane-Golgi membrane (reversible) (No1) | 1.0288e-10 prot_A0A0L8RH87 [cytoplasm] + pmet_r_3818_REV [Golgi membrane] -> phosphatidyl-L-serine (1-16:1, 2-18:1) [endoplasmic reticulum membrane] | several | - | A0A0L8RH87_SACEU | -
phosphatidyl-L-serine (1-16:1, 2-18:1) [endoplasmic reticulum membrane] SLIME rxn | phosphatidyl-L-serine (1-16:1, 2-18:1) [endoplasmic reticulum membrane] -> 0.760002 phosphatidyl-L-serine backbone [endoplasmic reticulum membrane] + 0.254413 C16:1 chain [cytoplasm] + 0.282467 C18:1 chain [cytoplasm] | several | - | - | -
phosphatidyl-L-serine (1-16:1, 2-18:1) transport, ER membrane-mitochondrial membrane | phosphatidyl-L-serine (1-16:1, 2-18:1) [endoplasmic reticulum membrane] -> phosphatidyl-L-serine (1-16:1, 2-18:1) [mitochondrial membrane] | several | - | - | -
phosphatidyl-L-serine (1-16:1, 2-18:1) transport, ER membrane-mitochondrial membrane (reversible) | phosphatidyl-L-serine (1-16:1, 2-18:1) [mitochondrial membrane] -> phosphatidyl-L-serine (1-16:1, 2-18:1) [endoplasmic reticulum membrane] | several | - | - | -
phosphatidyl-L-serine (1-16:1, 2-18:1) transport, ER membrane-vacuolar membrane | phosphatidyl-L-serine (1-16:1, 2-18:1) [endoplasmic reticulum membrane] -> phosphatidyl-L-serine (1-16:1, 2-18:1) [vacuolar membrane] | several | - | - | -
phosphatidyl-L-serine (1-16:1, 2-18:1) transport, ER membrane-vacuolar membrane (reversible) | phosphatidyl-L-serine (1-16:1, 2-18:1) [vacuolar membrane] -> phosphatidyl-L-serine (1-16:1, 2-18:1) [endoplasmic reticulum membrane] | several | - | - | -
phosphatidyl-L-serine (1-16:1, 2-18:1) transport, ER membrane-Golgi membrane (arm) | phosphatidyl-L-serine (1-16:1, 2-18:1) -> pmet_r_3818 | endoplasmic reticulum membrane | - | A0A0L8RH87_SACEU or A0A0L8RDH4_SACEU | -
phosphatidyl-L-serine (1-16:1, 2-18:1) transport, ER membrane-Golgi membrane (No1) | 1.0288e-10 prot_A0A0L8RH87 [cytoplasm] + pmet_r_3818 [endoplasmic reticulum membrane] -> phosphatidyl-L-serine (1-16:1, 2-18:1) [Golgi membrane] | several | - | A0A0L8RH87_SACEU | -
phosphatidyl-L-serine (1-16:1, 2-18:1) transport, ER membrane-cell envelope (No1) | phosphatidyl-L-serine (1-16:1, 2-18:1) [endoplasmic reticulum membrane] + 1.0288e-10 prot_A0A0L8RH87 [cytoplasm] -> phosphatidyl-L-serine (1-16:1, 2-18:1) [cell envelope] | several | - | A0A0L8RH87_SACEU | -
phosphatidyl-L-serine (1-16:1, 2-18:1) transport, ER membrane-cell envelope (reversible) (No1) | phosphatidyl-L-serine (1-16:1, 2-18:1) [cell envelope] + 1.0288e-10 prot_A0A0L8RH87 [cytoplasm] -> phosphatidyl-L-serine (1-16:1, 2-18:1) [endoplasmic reticulum membrane] | several | - | A0A0L8RH87_SACEU | -
phosphatidyl-L-serine (1-16:1, 2-18:1) transport, ER membrane-Golgi membrane (reversible) (No2) | 1.0288e-10 prot_A0A0L8RDH4 [cytoplasm] + pmet_r_3818_REV [Golgi membrane] -> phosphatidyl-L-serine (1-16:1, 2-18:1) [endoplasmic reticulum membrane] | several | - | A0A0L8RDH4_SACEU | -
phosphatidyl-L-serine (1-18:0, 2-18:1) transport, ER membrane-Golgi membrane (No2) | 1.0288e-10 prot_A0A0L8RDH4 [cytoplasm] + pmet_r_3819 [endoplasmic reticulum membrane] -> phosphatidyl-L-serine (1-18:0, 2-18:1) [Golgi membrane] | several | - | A0A0L8RDH4_SACEU | -
phosphatidyl-L-serine (1-18:0, 2-18:1) transport, ER membrane-Golgi membrane (reversible) (arm) | phosphatidyl-L-serine (1-18:0, 2-18:1) -> pmet_r_3819_REV | Golgi membrane | - | A0A0L8RH87_SACEU or A0A0L8RDH4_SACEU | -
phosphatidyl-L-serine (1-18:0, 2-18:1) transport, ER membrane-Golgi membrane (reversible) (No1) | 1.0288e-10 prot_A0A0L8RH87 [cytoplasm] + pmet_r_3819_REV [Golgi membrane] -> phosphatidyl-L-serine (1-18:0, 2-18:1) [endoplasmic reticulum membrane] | several | - | A0A0L8RH87_SACEU | -
phosphatidyl-L-serine (1-18:0, 2-18:1) [endoplasmic reticulum membrane] SLIME rxn | phosphatidyl-L-serine (1-18:0, 2-18:1) [endoplasmic reticulum membrane] -> 0.790072 phosphatidyl-L-serine backbone [endoplasmic reticulum membrane] + 0.284483 C18:0 chain [cytoplasm] + 0.282467 C18:1 chain [cytoplasm] | several | - | - | -
phosphatidyl-L-serine (1-18:0, 2-18:1) transport, ER membrane-mitochondrial membrane | phosphatidyl-L-serine (1-18:0, 2-18:1) [endoplasmic reticulum membrane] -> phosphatidyl-L-serine (1-18:0, 2-18:1) [mitochondrial membrane] | several | - | - | -
phosphatidyl-L-serine (1-18:0, 2-18:1) transport, ER membrane-mitochondrial membrane (reversible) | phosphatidyl-L-serine (1-18:0, 2-18:1) [mitochondrial membrane] -> phosphatidyl-L-serine (1-18:0, 2-18:1) [endoplasmic reticulum membrane] | several | - | - | -
phosphatidyl-L-serine (1-18:0, 2-18:1) transport, ER membrane-vacuolar membrane | phosphatidyl-L-serine (1-18:0, 2-18:1) [endoplasmic reticulum membrane] -> phosphatidyl-L-serine (1-18:0, 2-18:1) [vacuolar membrane] | several | - | - | -
phosphatidyl-L-serine (1-18:0, 2-18:1) transport, ER membrane-vacuolar membrane (reversible) | phosphatidyl-L-serine (1-18:0, 2-18:1) [vacuolar membrane] -> phosphatidyl-L-serine (1-18:0, 2-18:1) [endoplasmic reticulum membrane] | several | - | - | -
phosphatidyl-L-serine (1-18:0, 2-18:1) transport, ER membrane-Golgi membrane (arm) | phosphatidyl-L-serine (1-18:0, 2-18:1) -> pmet_r_3819 | endoplasmic reticulum membrane | - | A0A0L8RH87_SACEU or A0A0L8RDH4_SACEU | -
phosphatidyl-L-serine (1-18:0, 2-18:1) transport, ER membrane-Golgi membrane (No1) | 1.0288e-10 prot_A0A0L8RH87 [cytoplasm] + pmet_r_3819 [endoplasmic reticulum membrane] -> phosphatidyl-L-serine (1-18:0, 2-18:1) [Golgi membrane] | several | - | A0A0L8RH87_SACEU | -
phosphatidyl-L-serine (1-18:0, 2-18:1) transport, ER membrane-cell envelope (No1) | phosphatidyl-L-serine (1-18:0, 2-18:1) [endoplasmic reticulum membrane] + 1.0288e-10 prot_A0A0L8RH87 [cytoplasm] -> phosphatidyl-L-serine (1-18:0, 2-18:1) [cell envelope] | several | - | A0A0L8RH87_SACEU | -
phosphatidyl-L-serine (1-18:0, 2-18:1) transport, ER membrane-cell envelope (reversible) (No1) | phosphatidyl-L-serine (1-18:0, 2-18:1) [cell envelope] + 1.0288e-10 prot_A0A0L8RH87 [cytoplasm] -> phosphatidyl-L-serine (1-18:0, 2-18:1) [endoplasmic reticulum membrane] | several | - | A0A0L8RH87_SACEU | -
phosphatidyl-L-serine (1-18:0, 2-18:1) transport, ER membrane-Golgi membrane (reversible) (No2) | 1.0288e-10 prot_A0A0L8RDH4 [cytoplasm] + pmet_r_3819_REV [Golgi membrane] -> phosphatidyl-L-serine (1-18:0, 2-18:1) [endoplasmic reticulum membrane] | several | - | A0A0L8RDH4_SACEU | -
phosphatidyl-L-serine (1-18:1, 2-18:1) transport, ER membrane-Golgi membrane (No2) | 1.0288e-10 prot_A0A0L8RDH4 [cytoplasm] + pmet_r_3820 [endoplasmic reticulum membrane] -> phosphatidyl-L-serine (1-18:1, 2-18:1) [Golgi membrane] | several | - | A0A0L8RDH4_SACEU | -
phosphatidyl-L-serine (1-18:1, 2-18:1) transport, ER membrane-Golgi membrane (reversible) (arm) | phosphatidyl-L-serine (1-18:1, 2-18:1) -> pmet_r_3820_REV | Golgi membrane | - | A0A0L8RH87_SACEU or A0A0L8RDH4_SACEU | -
phosphatidyl-L-serine (1-18:1, 2-18:1) transport, ER membrane-Golgi membrane (reversible) (No1) | 1.0288e-10 prot_A0A0L8RH87 [cytoplasm] + pmet_r_3820_REV [Golgi membrane] -> phosphatidyl-L-serine (1-18:1, 2-18:1) [endoplasmic reticulum membrane] | several | - | A0A0L8RH87_SACEU | -
phosphatidyl-L-serine (1-18:1, 2-18:1) [endoplasmic reticulum membrane] SLIME rxn | phosphatidyl-L-serine (1-18:1, 2-18:1) [endoplasmic reticulum membrane] -> 0.788056 phosphatidyl-L-serine backbone [endoplasmic reticulum membrane] + 0.564934 C18:1 chain [cytoplasm] | several | - | - | -
phosphatidyl-L-serine (1-18:1, 2-18:1) transport, ER membrane-mitochondrial membrane | phosphatidyl-L-serine (1-18:1, 2-18:1) [endoplasmic reticulum membrane] -> phosphatidyl-L-serine (1-18:1, 2-18:1) [mitochondrial membrane] | several | - | - | -
phosphatidyl-L-serine (1-18:1, 2-18:1) transport, ER membrane-mitochondrial membrane (reversible) | phosphatidyl-L-serine (1-18:1, 2-18:1) [mitochondrial membrane] -> phosphatidyl-L-serine (1-18:1, 2-18:1) [endoplasmic reticulum membrane] | several | - | - | -
phosphatidyl-L-serine (1-18:1, 2-18:1) transport, ER membrane-vacuolar membrane | phosphatidyl-L-serine (1-18:1, 2-18:1) [endoplasmic reticulum membrane] -> phosphatidyl-L-serine (1-18:1, 2-18:1) [vacuolar membrane] | several | - | - | -
phosphatidyl-L-serine (1-18:1, 2-18:1) transport, ER membrane-vacuolar membrane (reversible) | phosphatidyl-L-serine (1-18:1, 2-18:1) [vacuolar membrane] -> phosphatidyl-L-serine (1-18:1, 2-18:1) [endoplasmic reticulum membrane] | several | - | - | -
phosphatidyl-L-serine (1-18:1, 2-18:1) transport, ER membrane-Golgi membrane (arm) | phosphatidyl-L-serine (1-18:1, 2-18:1) -> pmet_r_3820 | endoplasmic reticulum membrane | - | A0A0L8RH87_SACEU or A0A0L8RDH4_SACEU | -
phosphatidyl-L-serine (1-18:1, 2-18:1) transport, ER membrane-Golgi membrane (No1) | 1.0288e-10 prot_A0A0L8RH87 [cytoplasm] + pmet_r_3820 [endoplasmic reticulum membrane] -> phosphatidyl-L-serine (1-18:1, 2-18:1) [Golgi membrane] | several | - | A0A0L8RH87_SACEU | -
phosphatidyl-L-serine (1-18:1, 2-18:1) transport, ER membrane-cell envelope (No1) | phosphatidyl-L-serine (1-18:1, 2-18:1) [endoplasmic reticulum membrane] + 1.0288e-10 prot_A0A0L8RH87 [cytoplasm] -> phosphatidyl-L-serine (1-18:1, 2-18:1) [cell envelope] | several | - | A0A0L8RH87_SACEU | -
phosphatidyl-L-serine (1-18:1, 2-18:1) transport, ER membrane-cell envelope (reversible) (No1) | phosphatidyl-L-serine (1-18:1, 2-18:1) [cell envelope] + 1.0288e-10 prot_A0A0L8RH87 [cytoplasm] -> phosphatidyl-L-serine (1-18:1, 2-18:1) [endoplasmic reticulum membrane] | several | - | A0A0L8RH87_SACEU | -
phosphatidyl-L-serine (1-18:1, 2-18:1) transport, ER membrane-Golgi membrane (reversible) (No2) | 1.0288e-10 prot_A0A0L8RDH4 [cytoplasm] + pmet_r_3820_REV [Golgi membrane] -> phosphatidyl-L-serine (1-18:1, 2-18:1) [endoplasmic reticulum membrane] | several | - | A0A0L8RDH4_SACEU | -
Probable phospholipid-transporting ATPase DNF3 (EC 3.6.3.1) (Aminophospholipid translocase) (APT) (Phospholipid translocase) (PLT) (No1) | H2O [endoplasmic reticulum membrane] + ATP [endoplasmic reticulum membrane] + phospholipid [endoplasmic reticulum membrane] + 7.8468e-07 prot_A0A0L8RDH4 [cytoplasm] -> H+ [endoplasmic reticulum membrane] + phosphate [endoplasmic reticulum membrane] + phospholipid [Golgi membrane] + ADP [endoplasmic reticulum membrane] | several | - | A0A0L8RDH4_SACEU | -
draw_prot_A0A0L8RDJ6 | 6.6737 prot_pool -> prot_A0A0L8RDJ6 | cytoplasm | - | A0A0L8RDJ6_SACEU | -
draw_prot_A0A0L8RDJ9 | 108.043 prot_pool -> prot_A0A0L8RDJ9 | cytoplasm | - | A0A0L8RDJ9_SACEU | -
draw_prot_A0A0L8RDK2 | 114.281 prot_pool -> prot_A0A0L8RDK2 | cytoplasm | - | A0A0L8RDK2_SACEU | -